# PSME_00033425 targets (part 2 of 2)

Organism: Pseudotsuga menziesii
Source: PlantRegMap
Method: promoter scan with the factor's binding motif, no further support

Genes with the motif in their promoter, continued:
PSME_00017552, PSME_00008388, PSME_00018487, PSME_00000992, PSME_00007696, PSME_00054911, PSME_00033645, PSME_00002291, PSME_00041810, PSME_00021337, PSME_00008149, PSME_00014482, PSME_00052196, PSME_00021604, PSME_00048921, PSME_00027136, PSME_00022506, PSME_00015071, PSME_00029330, PSME_00011193, PSME_00053750, PSME_00056565, PSME_00021850, PSME_00020657, PSME_00034239,
PSME_00015618, PSME_00029262, PSME_00050028, PSME_00018585, PSME_00003466, PSME_00012044, PSME_00043827, PSME_00031786, PSME_00010642, PSME_00042310, PSME_00046647, PSME_00004493, PSME_00057077, PSME_00009326, PSME_00024471, PSME_00033900, PSME_00047244, PSME_00035263, PSME_00051771, PSME_00049332, PSME_00047027, PSME_00036734, PSME_00046576, PSME_00026356, PSME_00038412,
PSME_00012722, PSME_00029879, PSME_00030059, PSME_00029302, PSME_00017297, PSME_00029338, PSME_00011326, PSME_00044801, PSME_00008148, PSME_00010306, PSME_00039995, PSME_00013381, PSME_00045068, PSME_00036802, PSME_00018532, PSME_00023758, PSME_00020022, PSME_00039454, PSME_00009134, PSME_00025105, PSME_00009187, PSME_00052672, PSME_00016104, PSME_00020345, PSME_00036447,
PSME_00037410, PSME_00044924, PSME_00004941, PSME_00049339, PSME_00001128, PSME_00007118, PSME_00023864, PSME_00003166, PSME_00031020, PSME_00004428, PSME_00037982, PSME_00035306, PSME_00017599, PSME_00016382, PSME_00024881, PSME_00055195, PSME_00002369, PSME_00045894, PSME_00023931, PSME_00051454, PSME_00028622, PSME_00034599, PSME_00005720, PSME_00057173, PSME_00020163,
PSME_00025858, PSME_00016657, PSME_00014154, PSME_00022339, PSME_00043584, PSME_00001100, PSME_00008079, PSME_00007680, PSME_00009846, PSME_00023653, PSME_00037324, PSME_00033431, PSME_00031013, PSME_00034496, PSME_00050185, PSME_00049188, PSME_00002882, PSME_00043308, PSME_00053344, PSME_00011642, PSME_00032896, PSME_00018171, PSME_00031145, PSME_00038624, PSME_00053157,
PSME_00044622, PSME_00052639, PSME_00026670, PSME_00054391, PSME_00021672, PSME_00055242, PSME_00019387, PSME_00018944, PSME_00004368, PSME_00034836, PSME_00004352, PSME_00016836, PSME_00049106, PSME_00021294, PSME_00033899, PSME_00011256, PSME_00015477, PSME_00052155, PSME_00016835, PSME_00026073, PSME_00031346, PSME_00018895, PSME_00024263, PSME_00055503, PSME_00008438,
PSME_00031910, PSME_00035793, PSME_00019389, PSME_00037736, PSME_00022589, PSME_00012780, PSME_00025670, PSME_00042228, PSME_00000006, PSME_00057223, PSME_00011749, PSME_00054897, PSME_00036219, PSME_00017687, PSME_00049454, PSME_00007104, PSME_00004817, PSME_00000101, PSME_00002395, PSME_00028131, PSME_00010624, PSME_00001817, PSME_00016034, PSME_00004649, PSME_00014742,
PSME_00034923, PSME_00031348, PSME_00045273, PSME_00028382, PSME_00016651, PSME_00015568, PSME_00011101, PSME_00011967, PSME_00053327, PSME_00000458, PSME_00008928, PSME_00013477, PSME_00001415, PSME_00006633, PSME_00041418, PSME_00023988, PSME_00014734, PSME_00029874, PSME_00053599, PSME_00052029, PSME_00034528, PSME_00022980, PSME_00031308, PSME_00008613, PSME_00014278,
PSME_00007021, PSME_00017142, PSME_00001174, PSME_00035381, PSME_00011959, PSME_00015242, PSME_00002272, PSME_00004501, PSME_00048089, PSME_00021013, PSME_00039174, PSME_00020528, PSME_00021079, PSME_00023184, PSME_00038050, PSME_00034342, PSME_00001374, PSME_00036479, PSME_00022171, PSME_00055576, PSME_00050073, PSME_00008209, PSME_00045674, PSME_00037935, PSME_00041783,
PSME_00056623, PSME_00047208, PSME_00020482, PSME_00004185, PSME_00019604, PSME_00055487, PSME_00012925, PSME_00054093, PSME_00017446, PSME_00046440, PSME_00048693, PSME_00036122, PSME_00005942, PSME_00035804, PSME_00003277, PSME_00054098, PSME_00013856, PSME_00054720, PSME_00001020, PSME_00006870, PSME_00006639, PSME_00017067, PSME_00036754, PSME_00042681, PSME_00040631,
PSME_00000352, PSME_00045175, PSME_00033184, PSME_00026685, PSME_00051906, PSME_00034231, PSME_00055353, PSME_00042585, PSME_00044435, PSME_00028956, PSME_00041269, PSME_00049475, PSME_00001927, PSME_00021781, PSME_00004906, PSME_00046699, PSME_00048886, PSME_00050266, PSME_00025880, PSME_00009633, PSME_00026939, PSME_00021289, PSME_00022094, PSME_00053145, PSME_00024243,
PSME_00022315, PSME_00034663, PSME_00047090, PSME_00013592, PSME_00022981, PSME_00052238, PSME_00000007, PSME_00025458, PSME_00004474, PSME_00025793, PSME_00037936, PSME_00050812, PSME_00008317, PSME_00013734, PSME_00046327, PSME_00040668, PSME_00000159, PSME_00009955, PSME_00045597, PSME_00053460, PSME_00001172, PSME_00045304, PSME_00029849, PSME_00006137, PSME_00056677,
PSME_00013521, PSME_00000199, PSME_00040157, PSME_00016443, PSME_00048969, PSME_00016078, PSME_00027066, PSME_00000544, PSME_00011688, PSME_00044755, PSME_00001340, PSME_00027128, PSME_00043161, PSME_00028906, PSME_00020082, PSME_00048923, PSME_00016583, PSME_00045478, PSME_00016682, PSME_00022808, PSME_00014393, PSME_00029505, PSME_00000522, PSME_00003728, PSME_00012276,
PSME_00004531, PSME_00024924, PSME_00002196, PSME_00047132, PSME_00055150, PSME_00014855, PSME_00001407, PSME_00036129, PSME_00035229, PSME_00019357, PSME_00018102, PSME_00029390, PSME_00054284, PSME_00053476, PSME_00041951, PSME_00038004, PSME_00006177, PSME_00015061, PSME_00033759, PSME_00013316, PSME_00045038, PSME_00011048, PSME_00030238, PSME_00018536, PSME_00040012,
PSME_00037699, PSME_00014068, PSME_00049867, PSME_00039201, PSME_00002005, PSME_00024381, PSME_00046139, PSME_00014007, PSME_00053912, PSME_00000667, PSME_00035052, PSME_00051933, PSME_00015118, PSME_00007724, PSME_00056137, PSME_00019263, PSME_00034022, PSME_00044106, PSME_00023302, PSME_00016571, PSME_00008859, PSME_00051203, PSME_00042949, PSME_00016579, PSME_00012231,
PSME_00035511, PSME_00044183, PSME_00012009, PSME_00012720, PSME_00053043, PSME_00042449, PSME_00014767, PSME_00006643, PSME_00055210, PSME_00020774, PSME_00026149, PSME_00039944, PSME_00019192, PSME_00038878, PSME_00045671, PSME_00036215, PSME_00012678, PSME_00029210, PSME_00047142, PSME_00034480, PSME_00037320, PSME_00025103, PSME_00003741, PSME_00013782, PSME_00005763,
PSME_00011493, PSME_00044875, PSME_00049991, PSME_00025399, PSME_00002905, PSME_00002464, PSME_00042649, PSME_00000080, PSME_00049262, PSME_00037743, PSME_00046411, PSME_00055117, PSME_00040047, PSME_00025389, PSME_00008923, PSME_00038622, PSME_00020046, PSME_00033866, PSME_00051916, PSME_00016970, PSME_00032072, PSME_00008228, PSME_00019065, PSME_00054874, PSME_00005751,
PSME_00010491, PSME_00042539, PSME_00014434, PSME_00049217, PSME_00038512, PSME_00026918, PSME_00022112, PSME_00014509, PSME_00054977, PSME_00041717, PSME_00007288, PSME_00048167, PSME_00046432, PSME_00031486, PSME_00011584, PSME_00020360, PSME_00006290, PSME_00039473, PSME_00029391, PSME_00021523, PSME_00041788, PSME_00008982, PSME_00017565, PSME_00028536, PSME_00029748,
PSME_00002359, PSME_00012754, PSME_00056987, PSME_00048805, PSME_00037735, PSME_00033457, PSME_00052314, PSME_00037417, PSME_00016692, PSME_00010149, PSME_00023025, PSME_00047632, PSME_00043839, PSME_00045112, PSME_00037470, PSME_00050199, PSME_00028152, PSME_00005290, PSME_00012825, PSME_00043255, PSME_00053539, PSME_00002601, PSME_00057047, PSME_00035901, PSME_00050601,
PSME_00051605, PSME_00041420, PSME_00052594, PSME_00015843, PSME_00051532, PSME_00025814, PSME_00002753, PSME_00045409, PSME_00005690, PSME_00025820, PSME_00027656, PSME_00048585, PSME_00041241, PSME_00011603, PSME_00025135, PSME_00024619, PSME_00031008, PSME_00052918, PSME_00026805, PSME_00044706, PSME_00010625, PSME_00006162, PSME_00046678, PSME_00019441, PSME_00017350,
PSME_00056004, PSME_00045969, PSME_00029780, PSME_00045260, PSME_00024369, PSME_00017042, PSME_00028334, PSME_00016411, PSME_00020137, PSME_00001914, PSME_00000044, PSME_00027605, PSME_00010196, PSME_00006033, PSME_00013315, PSME_00056263, PSME_00046427, PSME_00048351, PSME_00015491, PSME_00050299, PSME_00043702, PSME_00015573, PSME_00018566, PSME_00038310, PSME_00001202,
PSME_00037977, PSME_00043352, PSME_00043881, PSME_00024462, PSME_00000412, PSME_00042916, PSME_00007239, PSME_00043240, PSME_00021491, PSME_00021329, PSME_00051855, PSME_00049686, PSME_00040415, PSME_00056121, PSME_00000385, PSME_00013623, PSME_00018145, PSME_00028035, PSME_00050190, PSME_00001372, PSME_00032522, PSME_00048020, PSME_00015886, PSME_00022619, PSME_00002002,
PSME_00018245, PSME_00040987, PSME_00011997, PSME_00056545, PSME_00054865, PSME_00010583, PSME_00015932, PSME_00008207, PSME_00003956, PSME_00039643, PSME_00028388, PSME_00032995, PSME_00029579, PSME_00028961, PSME_00044501, PSME_00048245, PSME_00037160, PSME_00048210, PSME_00000442, PSME_00002338, PSME_00017509, PSME_00049948, PSME_00030501, PSME_00055369, PSME_00054430,
PSME_00018916, PSME_00016797, PSME_00001946, PSME_00018350, PSME_00040646, PSME_00029710, PSME_00005478, PSME_00011512, PSME_00000924, PSME_00050089, PSME_00016217, PSME_00018935, PSME_00055865, PSME_00012444, PSME_00040602, PSME_00001089, PSME_00051289, PSME_00046797, PSME_00027211, PSME_00036720, PSME_00035984, PSME_00040842, PSME_00015744, PSME_00002144, PSME_00022718,
PSME_00014506, PSME_00030329, PSME_00018357, PSME_00037897, PSME_00037577, PSME_00003427, PSME_00005912, PSME_00004498, PSME_00053452, PSME_00005242, PSME_00051947, PSME_00005330, PSME_00026351, PSME_00002734, PSME_00026396, PSME_00041859, PSME_00037481, PSME_00009483, PSME_00000501, PSME_00032279, PSME_00008462, PSME_00031788, PSME_00049729, PSME_00043219, PSME_00017244,
PSME_00019929, PSME_00019977, PSME_00050572, PSME_00015628, PSME_00051726, PSME_00036121, PSME_00019469, PSME_00012020, PSME_00052297, PSME_00017345, PSME_00039498, PSME_00040128, PSME_00047902, PSME_00052507, PSME_00011626, PSME_00004038, PSME_00021265, PSME_00037366, PSME_00001662, PSME_00016730, PSME_00033770, PSME_00047831, PSME_00010656, PSME_00049592, PSME_00001625,
PSME_00054414, PSME_00028752, PSME_00027402, PSME_00049638, PSME_00012368, PSME_00015173, PSME_00008298, PSME_00054007, PSME_00013749, PSME_00026105, PSME_00027377, PSME_00023557, PSME_00020614, PSME_00033867, PSME_00001439, PSME_00011946, PSME_00025547, PSME_00038796, PSME_00014751, PSME_00042722, PSME_00014134, PSME_00013803, PSME_00029292, PSME_00008980, PSME_00041963,
PSME_00027436, PSME_00005797, PSME_00008066, PSME_00034425, PSME_00006851, PSME_00007545, PSME_00010310, PSME_00016307, PSME_00002870, PSME_00031357, PSME_00019603, PSME_00032335, PSME_00043990, PSME_00012355, PSME_00053842, PSME_00015059, PSME_00011483, PSME_00016882, PSME_00001913, PSME_00015856, PSME_00003450, PSME_00010194, PSME_00018061, PSME_00019562, PSME_00051801,
PSME_00031613, PSME_00033636, PSME_00027273, PSME_00011856, PSME_00013538, PSME_00057143, PSME_00033957, PSME_00017019, PSME_00047137, PSME_00011970, PSME_00057140, PSME_00017791, PSME_00037227, PSME_00041689, PSME_00007072, PSME_00048609, PSME_00004820, PSME_00020122, PSME_00056593, PSME_00020262, PSME_00027570, PSME_00033862, PSME_00000097, PSME_00017346, PSME_00002420,
PSME_00033312, PSME_00038920, PSME_00051360, PSME_00034497, PSME_00031426, PSME_00014511, PSME_00045756, PSME_00031330, PSME_00021856, PSME_00042811, PSME_00012690, PSME_00025033, PSME_00039884, PSME_00027566, PSME_00009453, PSME_00016884, PSME_00026391, PSME_00044272, PSME_00028020, PSME_00026614, PSME_00033902, PSME_00041383, PSME_00045853, PSME_00047044, PSME_00052632,
PSME_00054275, PSME_00004451, PSME_00037986, PSME_00025144, PSME_00013746, PSME_00033690, PSME_00036837, PSME_00035496, PSME_00048821, PSME_00026516, PSME_00038359, PSME_00025892, PSME_00002069, PSME_00016825, PSME_00004682, PSME_00024346, PSME_00006181, PSME_00003437, PSME_00029827, PSME_00005840, PSME_00017618, PSME_00047489, PSME_00006640, PSME_00001414, PSME_00045165,
PSME_00044705, PSME_00040346, PSME_00012299, PSME_00025101, PSME_00029043, PSME_00056708, PSME_00030826, PSME_00056569, PSME_00011834, PSME_00015019, PSME_00049684, PSME_00033715, PSME_00052540, PSME_00004812, PSME_00003993, PSME_00019626, PSME_00001424, PSME_00023200, PSME_00025475, PSME_00034078, PSME_00033712, PSME_00020296, PSME_00037562, PSME_00034277, PSME_00021691,
PSME_00018165, PSME_00018191, PSME_00006925, PSME_00000964, PSME_00047619, PSME_00001213, PSME_00054448, PSME_00011827, PSME_00032071, PSME_00012779, PSME_00018531, PSME_00001412, PSME_00040815, PSME_00001242, PSME_00026458, PSME_00011843, PSME_00032351, PSME_00055898, PSME_00048806, PSME_00016804, PSME_00050735, PSME_00010881, PSME_00040351, PSME_00053904, PSME_00042426,
PSME_00013792, PSME_00030760, PSME_00013380, PSME_00016130, PSME_00039876, PSME_00009253, PSME_00014757, PSME_00017179, PSME_00048369, PSME_00020957, PSME_00016390, PSME_00007083, PSME_00032070, PSME_00032035, PSME_00022165, PSME_00037206, PSME_00043785, PSME_00005356, PSME_00033204, PSME_00031445, PSME_00013952, PSME_00031041, PSME_00021460, PSME_00002163, PSME_00014105,
PSME_00033696, PSME_00041968, PSME_00028021, PSME_00038414, PSME_00020006, PSME_00039857, PSME_00014000, PSME_00051046, PSME_00012791, PSME_00008219, PSME_00028899, PSME_00010899, PSME_00012541, PSME_00023538, PSME_00043177, PSME_00030532, PSME_00017095, PSME_00054109, PSME_00051863, PSME_00053401, PSME_00001334, PSME_00047830, PSME_00009469, PSME_00042314, PSME_00038328,
PSME_00012560, PSME_00043149, PSME_00017070, PSME_00030490, PSME_00010886, PSME_00000920, PSME_00009193, PSME_00022859, PSME_00019866, PSME_00001443, PSME_00046760, PSME_00032579, PSME_00033938, PSME_00040104, PSME_00054799, PSME_00042435, PSME_00029655, PSME_00049561, PSME_00037792, PSME_00037997, PSME_00028305, PSME_00051095, PSME_00002904, PSME_00011383, PSME_00045805,
PSME_00005056, PSME_00044634, PSME_00047480, PSME_00044558, PSME_00014677, PSME_00041637, PSME_00054299, PSME_00051302, PSME_00037034, PSME_00024893, PSME_00019716, PSME_00055268, PSME_00029055, PSME_00054365, PSME_00050968, PSME_00011826, PSME_00054934, PSME_00019776, PSME_00033682, PSME_00001638, PSME_00025572, PSME_00056275, PSME_00052634, PSME_00017610, PSME_00004967,
PSME_00044894, PSME_00008969, PSME_00041826, PSME_00028325, PSME_00005517, PSME_00027921, PSME_00007413, PSME_00037642, PSME_00009485, PSME_00049135, PSME_00007591, PSME_00016207, PSME_00053091, PSME_00025841, PSME_00024577, PSME_00051122, PSME_00011357, PSME_00009603, PSME_00019099, PSME_00037951, PSME_00041855, PSME_00015253, PSME_00023443, PSME_00032494, PSME_00052023,
PSME_00015769, PSME_00021132, PSME_00012582, PSME_00056808, PSME_00057109, PSME_00008213, PSME_00011039, PSME_00030838, PSME_00042641, PSME_00055184, PSME_00029889, PSME_00008215, PSME_00047159, PSME_00007420, PSME_00010255, PSME_00010716, PSME_00005313, PSME_00044752, PSME_00056181, PSME_00031903, PSME_00013152, PSME_00027344, PSME_00004479, PSME_00044743, PSME_00055254,
PSME_00015761, PSME_00020032, PSME_00056929, PSME_00030392, PSME_00011088, PSME_00042576, PSME_00036631, PSME_00010182, PSME_00039963, PSME_00003030, PSME_00012021, PSME_00002189, PSME_00048531, PSME_00016147, PSME_00039480, PSME_00000034, PSME_00008243, PSME_00001758, PSME_00047870, PSME_00056564, PSME_00056867, PSME_00010464, PSME_00028723, PSME_00016937, PSME_00006217,
PSME_00019498, PSME_00003684, PSME_00025220, PSME_00039117, PSME_00013558, PSME_00055138, PSME_00001194, PSME_00011168, PSME_00048388, PSME_00009002, PSME_00012353, PSME_00010463, PSME_00011729, PSME_00018966, PSME_00031520, PSME_00023839, PSME_00030874, PSME_00004787, PSME_00021291, PSME_00030761, PSME_00034047, PSME_00050564, PSME_00009293, PSME_00053650, PSME_00019107,
PSME_00030969, PSME_00026950, PSME_00027997, PSME_00038609, PSME_00032263, PSME_00023738, PSME_00017239, PSME_00026741, PSME_00022362, PSME_00035467, PSME_00020722, PSME_00054335, PSME_00049320, PSME_00001336, PSME_00047106, PSME_00007709, PSME_00027753, PSME_00025020, PSME_00048336, PSME_00016125, PSME_00010451, PSME_00056187, PSME_00024450, PSME_00034536, PSME_00000380,
PSME_00020996, PSME_00044788, PSME_00048065, PSME_00000603, PSME_00041467, PSME_00022441, PSME_00054028, PSME_00039731, PSME_00028049, PSME_00025521, PSME_00017208, PSME_00052194, PSME_00054031, PSME_00051530, PSME_00015698, PSME_00019439, PSME_00012331, PSME_00019427, PSME_00057196, PSME_00008302, PSME_00041777, PSME_00029174, PSME_00010616, PSME_00005803, PSME_00051555,
PSME_00007344, PSME_00022722, PSME_00039146, PSME_00055001, PSME_00048850, PSME_00016621, PSME_00046739, PSME_00007620, PSME_00044703, PSME_00057189, PSME_00004577, PSME_00009492, PSME_00047675, PSME_00041436, PSME_00015990, PSME_00016098, PSME_00003885, PSME_00051408, PSME_00047017, PSME_00057057, PSME_00025455, PSME_00050102, PSME_00045960, PSME_00033335, PSME_00038066,
PSME_00055508, PSME_00022370, PSME_00047864, PSME_00051700, PSME_00013007, PSME_00030900, PSME_00052759, PSME_00011100, PSME_00021339, PSME_00015767, PSME_00022365, PSME_00045728, PSME_00046316, PSME_00032965, PSME_00013831, PSME_00016396, PSME_00014225, PSME_00033775, PSME_00011802, PSME_00038704, PSME_00004899, PSME_00041119, PSME_00021803, PSME_00016601, PSME_00007821,
PSME_00024387, PSME_00035359, PSME_00036239, PSME_00010949, PSME_00043226, PSME_00005420, PSME_00004826, PSME_00014067, PSME_00055909, PSME_00049504, PSME_00055944, PSME_00050395, PSME_00011354, PSME_00010222, PSME_00006756, PSME_00044238, PSME_00041236, PSME_00036960, PSME_00029694, PSME_00056012, PSME_00038119, PSME_00027060, PSME_00044888, PSME_00011604, PSME_00018393,
PSME_00005492, PSME_00042714, PSME_00007283, PSME_00014258, PSME_00048589, PSME_00011469, PSME_00033105, PSME_00013242, PSME_00038270, PSME_00052524, PSME_00039614, PSME_00048912, PSME_00036289, PSME_00028567, PSME_00020447, PSME_00014675, PSME_00017830, PSME_00022405, PSME_00052758, PSME_00041122, PSME_00047444, PSME_00028541, PSME_00007964, PSME_00036785, PSME_00007484,
PSME_00001378, PSME_00043828, PSME_00048003, PSME_00005404, PSME_00054774, PSME_00019344, PSME_00015596, PSME_00014460, PSME_00019927, PSME_00054046, PSME_00023435, PSME_00028185, PSME_00050219, PSME_00049714, PSME_00031813, PSME_00056723, PSME_00037003, PSME_00049586, PSME_00048468, PSME_00033366, PSME_00007798, PSME_00035689, PSME_00002136, PSME_00008628, PSME_00013379,
PSME_00023252, PSME_00020043, PSME_00006848, PSME_00021906, PSME_00001102, PSME_00009550, PSME_00051838, PSME_00042068, PSME_00033574, PSME_00033842, PSME_00023817, PSME_00038456, PSME_00049513, PSME_00053245, PSME_00054779, PSME_00014941, PSME_00030534, PSME_00004784, PSME_00047612, PSME_00008214, PSME_00049742, PSME_00056476, PSME_00000738, PSME_00046216, PSME_00056816,
PSME_00052363, PSME_00051094, PSME_00014265, PSME_00051567, PSME_00008509, PSME_00029868, PSME_00047579, PSME_00030660, PSME_00055072, PSME_00002295, PSME_00012687, PSME_00040457, PSME_00010569, PSME_00032612, PSME_00045458, PSME_00052324, PSME_00013514, PSME_00033568, PSME_00021938, PSME_00014659, PSME_00004611, PSME_00056782, PSME_00046023, PSME_00050431, PSME_00018333,
PSME_00041927, PSME_00006901, PSME_00020299, PSME_00018475, PSME_00004846, PSME_00011150, PSME_00028162, PSME_00036739, PSME_00040854, PSME_00028041, PSME_00012118, PSME_00055952, PSME_00046800, PSME_00014887, PSME_00033539, PSME_00004308, PSME_00033843, PSME_00008787, PSME_00002817, PSME_00003315, PSME_00021389, PSME_00052801, PSME_00022241, PSME_00043856, PSME_00048687,
PSME_00004172, PSME_00034841, PSME_00009128, PSME_00014577, PSME_00048400, PSME_00030335, PSME_00005463, PSME_00029686, PSME_00042630, PSME_00028160, PSME_00003773, PSME_00013890, PSME_00026338, PSME_00044135, PSME_00039901, PSME_00038821, PSME_00013707, PSME_00001093, PSME_00033873, PSME_00011753, PSME_00003715, PSME_00031157, PSME_00055115, PSME_00011951, PSME_00000420,
PSME_00011696, PSME_00000187, PSME_00015425, PSME_00001445, PSME_00023396, PSME_00024138, PSME_00044235, PSME_00003603, PSME_00055998, PSME_00031755, PSME_00031629, PSME_00004300, PSME_00035712, PSME_00018286, PSME_00025856, PSME_00038010, PSME_00038668, PSME_00001365, PSME_00008014, PSME_00012115, PSME_00001016, PSME_00006271, PSME_00021747, PSME_00007668, PSME_00019914,
PSME_00006831, PSME_00023836, PSME_00054163, PSME_00020770, PSME_00041461, PSME_00026854, PSME_00032466, PSME_00056568, PSME_00026657, PSME_00044790, PSME_00008874, PSME_00018403, PSME_00037529, PSME_00030284, PSME_00001731, PSME_00034808, PSME_00018962, PSME_00038803, PSME_00037000, PSME_00050104, PSME_00046426, PSME_00036057, PSME_00053525, PSME_00019339, PSME_00018297,
PSME_00035604, PSME_00000927, PSME_00036810, PSME_00021104, PSME_00005846, PSME_00055843, PSME_00038759, PSME_00024441, PSME_00017309, PSME_00035861, PSME_00030862, PSME_00006847, PSME_00006939, PSME_00000353, PSME_00019158, PSME_00041543, PSME_00022732, PSME_00023345, PSME_00015103, PSME_00015569, PSME_00006978, PSME_00021517, PSME_00003769, PSME_00055726, PSME_00023588,
PSME_00024253, PSME_00055366, PSME_00013357, PSME_00022701, PSME_00002403, PSME_00001929, PSME_00004805, PSME_00039012, PSME_00055897, PSME_00047635, PSME_00002693, PSME_00033563, PSME_00037335, PSME_00045752, PSME_00021789, PSME_00022097, PSME_00002820, PSME_00016206, PSME_00017124, PSME_00028676, PSME_00032387, PSME_00034295, PSME_00000604, PSME_00010820, PSME_00048344,
PSME_00018006, PSME_00024888, PSME_00000785, PSME_00002263, PSME_00051259, PSME_00049882, PSME_00029200, PSME_00007488, PSME_00037738, PSME_00048105, PSME_00045885, PSME_00047903, PSME_00045425, PSME_00050296, PSME_00000671, PSME_00056857, PSME_00017629, PSME_00005305, PSME_00019073, PSME_00039255, PSME_00047399, PSME_00028647, PSME_00002389, PSME_00057120, PSME_00000665,
PSME_00013094, PSME_00004064, PSME_00017122, PSME_00013228, PSME_00054762, PSME_00005835, PSME_00024447, PSME_00020109, PSME_00002895, PSME_00015206, PSME_00017263, PSME_00009923, PSME_00011245, PSME_00025506, PSME_00015189, PSME_00041819, PSME_00029545, PSME_00028651, PSME_00028724, PSME_00039477, PSME_00032223, PSME_00046649, PSME_00002099, PSME_00055596, PSME_00004500,
PSME_00009487, PSME_00047296, PSME_00031978, PSME_00038230, PSME_00041014, PSME_00046526, PSME_00006297, PSME_00045771, PSME_00026580, PSME_00040951, PSME_00056399, PSME_00013765, PSME_00031692, PSME_00057146, PSME_00047333, PSME_00019301, PSME_00045122, PSME_00000216, PSME_00054953, PSME_00055783, PSME_00010048, PSME_00017436, PSME_00054831, PSME_00039997, PSME_00013243,
PSME_00038031, PSME_00041852, PSME_00034777, PSME_00051809, PSME_00037659, PSME_00022177, PSME_00033075, PSME_00050791, PSME_00037819, PSME_00051070, PSME_00011063, PSME_00001954, PSME_00041154, PSME_00049195, PSME_00019698, PSME_00016435, PSME_00044069, PSME_00056840, PSME_00005328, PSME_00003570, PSME_00022992, PSME_00037989, PSME_00030765, PSME_00039637, PSME_00008877,
PSME_00029606, PSME_00008973, PSME_00032762, PSME_00052781, PSME_00042940, PSME_00021877, PSME_00051386, PSME_00001324, PSME_00029392, PSME_00012964, PSME_00016716, PSME_00026900, PSME_00052114, PSME_00002306, PSME_00025344, PSME_00006384, PSME_00019106, PSME_00038376, PSME_00019584, PSME_00050371, PSME_00009965, PSME_00046710, PSME_00011325, PSME_00024878, PSME_00053755,
PSME_00003402, PSME_00011851, PSME_00041901, PSME_00032846, PSME_00038945, PSME_00040147, PSME_00033826, PSME_00029890, PSME_00018207, PSME_00029185, PSME_00006974, PSME_00031238, PSME_00003841, PSME_00017060, PSME_00010117, PSME_00023841, PSME_00051431, PSME_00025200, PSME_00006078, PSME_00021529, PSME_00003062, PSME_00005429, PSME_00017849, PSME_00047171, PSME_00026760,
PSME_00045970, PSME_00054063, PSME_00036166, PSME_00033732, PSME_00009120, PSME_00007060, PSME_00032365, PSME_00049662, PSME_00008662, PSME_00019048, PSME_00043179, PSME_00025012, PSME_00017130, PSME_00000121, PSME_00033031, PSME_00018634, PSME_00009059, PSME_00014451, PSME_00018579, PSME_00007824, PSME_00045291, PSME_00010167, PSME_00031253, PSME_00026155, PSME_00001017,
PSME_00053268, PSME_00016876, PSME_00005136, PSME_00055121, PSME_00054703, PSME_00044224, PSME_00044094, PSME_00039782, PSME_00010296, PSME_00049514, PSME_00033991, PSME_00051278, PSME_00006755, PSME_00005829, PSME_00011674, PSME_00009985, PSME_00005481, PSME_00032252, PSME_00035497, PSME_00008470, PSME_00014045, PSME_00045289, PSME_00030103, PSME_00018092, PSME_00000123,
PSME_00001930, PSME_00039555, PSME_00035797, PSME_00009068, PSME_00031168, PSME_00016932, PSME_00056636, PSME_00009436, PSME_00011067, PSME_00000260, PSME_00018537, PSME_00011443, PSME_00053950, PSME_00035401, PSME_00011425, PSME_00030651, PSME_00043593, PSME_00036991, PSME_00024906, PSME_00050996, PSME_00017275, PSME_00033020, PSME_00049315, PSME_00019445, PSME_00003471,
PSME_00046367, PSME_00024279, PSME_00020213, PSME_00057002, PSME_00054247, PSME_00055823, PSME_00054234, PSME_00023311, PSME_00046987, PSME_00035281, PSME_00027109, PSME_00010934, PSME_00052675, PSME_00027770, PSME_00047342, PSME_00051048, PSME_00031688, PSME_00034354, PSME_00053786, PSME_00005286, PSME_00048847, PSME_00054976, PSME_00002175, PSME_00014378, PSME_00018936,
PSME_00026067, PSME_00028697, PSME_00022238, PSME_00039518, PSME_00054839, PSME_00009194, PSME_00045353, PSME_00047425, PSME_00056457, PSME_00034413, PSME_00007646, PSME_00033769, PSME_00033974, PSME_00039005, PSME_00048851, PSME_00005005, PSME_00048191, PSME_00055152, PSME_00030673, PSME_00002851, PSME_00027187, PSME_00048007, PSME_00039531, PSME_00002193, PSME_00034387,
PSME_00030327, PSME_00024504, PSME_00009576, PSME_00011421, PSME_00024032, PSME_00002654, PSME_00001993, PSME_00010264, PSME_00044485, PSME_00037817, PSME_00043398, PSME_00016088, PSME_00002973, PSME_00054354, PSME_00039208, PSME_00001265, PSME_00018727, PSME_00005897, PSME_00013274, PSME_00052980, PSME_00040127, PSME_00030714, PSME_00041038, PSME_00024071, PSME_00020879,
PSME_00017461, PSME_00018970, PSME_00032898, PSME_00023100, PSME_00056934, PSME_00010976, PSME_00048205, PSME_00003078, PSME_00032684, PSME_00025222, PSME_00047131, PSME_00028024, PSME_00033634, PSME_00005200, PSME_00055178, PSME_00042578, PSME_00053428, PSME_00002812, PSME_00033358, PSME_00055748, PSME_00045303, PSME_00016068, PSME_00034278, PSME_00023868, PSME_00018004,
PSME_00008528, PSME_00027628, PSME_00046054, PSME_00039440, PSME_00006576, PSME_00005719, PSME_00033116, PSME_00034373, PSME_00031687, PSME_00030901, PSME_00034743, PSME_00014814, PSME_00002330, PSME_00006579, PSME_00033009, PSME_00055992, PSME_00020201, PSME_00043380, PSME_00001508, PSME_00029124, PSME_00048865, PSME_00025893, PSME_00000387, PSME_00010154, PSME_00009555,
PSME_00011823, PSME_00043139, PSME_00030242, PSME_00013739, PSME_00024902, PSME_00049246, PSME_00035536, PSME_00056453, PSME_00055797, PSME_00053374, PSME_00052375, PSME_00040974, PSME_00023189, PSME_00023325, PSME_00051039, PSME_00019617, PSME_00029467, PSME_00002822, PSME_00034999, PSME_00054974, PSME_00008341, PSME_00034801, PSME_00054504, PSME_00050913, PSME_00051102,
PSME_00011212, PSME_00037846, PSME_00006971, PSME_00051674, PSME_00033520, PSME_00021454, PSME_00055875, PSME_00026840, PSME_00008540, PSME_00036109, PSME_00012987, PSME_00006552, PSME_00017279, PSME_00054722, PSME_00052793, PSME_00001226, PSME_00004131, PSME_00045753, PSME_00039065, PSME_00044151, PSME_00056278, PSME_00005931, PSME_00054923, PSME_00010925, PSME_00001429,
PSME_00046314, PSME_00030079, PSME_00056342, PSME_00035850, PSME_00028821, PSME_00017377, PSME_00038217, PSME_00006077, PSME_00026240, PSME_00008332, PSME_00035117, PSME_00037280, PSME_00031081, PSME_00018741, PSME_00048524, PSME_00025851, PSME_00039517, PSME_00018985, PSME_00037281, PSME_00006172, PSME_00054557, PSME_00025272, PSME_00011002, PSME_00001403, PSME_00004619,
PSME_00048707, PSME_00023610, PSME_00009901, PSME_00056710, PSME_00028217, PSME_00035568, PSME_00000218, PSME_00014036, PSME_00014455, PSME_00026702, PSME_00026183, PSME_00056915, PSME_00055738, PSME_00017375, PSME_00000376, PSME_00057085, PSME_00022397, PSME_00010877, PSME_00021154, PSME_00047268, PSME_00010556, PSME_00022772, PSME_00037360, PSME_00025570, PSME_00017867,
PSME_00051183, PSME_00030482, PSME_00052225, PSME_00001513, PSME_00018186, PSME_00003954, PSME_00047804, PSME_00003054, PSME_00008588, PSME_00037209, PSME_00037004, PSME_00018264, PSME_00015270, PSME_00040454, PSME_00027063, PSME_00008763, PSME_00030813, PSME_00048294, PSME_00003319, PSME_00052496, PSME_00013189, PSME_00000482, PSME_00021109, PSME_00014663, PSME_00014121,
PSME_00011914, PSME_00034677, PSME_00010509, PSME_00016269, PSME_00006608, PSME_00015011, PSME_00027980, PSME_00008579, PSME_00007107, PSME_00026376, PSME_00017951, PSME_00051458, PSME_00050514, PSME_00019349, PSME_00040537, PSME_00017101, PSME_00035920, PSME_00030026, PSME_00014345, PSME_00033979, PSME_00026434, PSME_00012993, PSME_00043861, PSME_00040695, PSME_00050317,
PSME_00025277, PSME_00051002, PSME_00036516, PSME_00017490, PSME_00008732, PSME_00052057, PSME_00033074, PSME_00001056, PSME_00025154, PSME_00039293, PSME_00050798, PSME_00053352, PSME_00005449, PSME_00033545, PSME_00043571, PSME_00016102, PSME_00023139, PSME_00008102, PSME_00052288, PSME_00007300, PSME_00050525, PSME_00051723, PSME_00030941, PSME_00007098
